5-phospho-alpha-D-ribose 1-diphosphate biosynthesis in Parazoarcus communis SWub3 = DSM 12120

Class: Metabolic intermediate biosynthesis. Proteins placed by automatic annotation (unreviewed entries).

Sub-pathway: 5-phospho-alpha-D-ribose 1-diphosphate from D-ribose 5-phosphate (route I)
Step 1 of 1: ribose-phosphate diphosphokinase (EC 2.7.6.1). Genes: prs (DNK49_06505, A0A323UYH2)
  D-ribose 5-phosphate + ATP = 5-phospho-alpha-D-ribose 1-diphosphate + AMP + H(+) [RHEA:15609]
